Phenylalanine, tyrosine and tryptophan biosynthesis in Mycobacterium paraense
Subsystem of 767916.3 (emmamglass/ProbioticsAndWomensHealth), a genome-scale metabolic model of Mycobacterium paraense. It holds 18 reactions and 24 genes.
The model file names no subsystems; reactions are grouped by the subsystem or pathway that their identifiers have in BiGG, VMH, KEGG or MetaCyc, so a group may be only a fragment of its pathway.
The model names genes by KEGG entries, such as rhz:RHPLAN_60260. These are probably homologs, not this organism's own genes.

reaction | equation | compartment | EC | gene rule | PMID
L-Arogenate hydro-lyase (decarboxylating) | Pretyrosine + H+ => H2O + CO2 + L-Phenylalanine | cytosol | 4.2.1.51, 4.2.1.91 | rhz:RHPLAN_60260 or cun:Cul210932_2191 or bgu:KS03_3661 or alq:C7Y71_000395 or mhad:B586_02920 | -
Arogenic Dehydrogenase (Ambiguous) | NADP + Pretyrosine => NADPH + CO2 + L-Tyrosine | cytosol | 1.3.1.78, 1.3.1.79 | syc:syc0868_c | -
ATP:shikimate 3-phosphotransferase | Shikimate + ATP <=> 3-phosphoshikimate + ADP + H+ | cytosol | 2.7.1.71 | mtu:Rv2539c | -
3-Phosphoshikimate 1-Carboxyvinyltransferase | Phosphoenolpyruvate + 3-phosphoshikimate => Phosphate + 5-O--1-Carboxyvinyl-3-phosphoshikimate | cytosol | 2.5.1.19 | mpa:MAP_3334 | -
Chorismate Synthase | 5-O--1-Carboxyvinyl-3-phosphoshikimate => Phosphate + Chorismate | cytosol | 4.2.3.5 | mav:MAV_3417 | -
Chorismate Mutase | Chorismate => Prephenate | cytosol | 5.4.99.5 | mhad:B586_11530 or mlp:MLM_1020 | -
Prephenate Dehydratase | H+ + Prephenate => H2O + CO2 + Phenylpyruvate | cytosol | 4.2.1.51, 4.2.1.91 | rhz:RHPLAN_60260 or cun:Cul210932_2191 or bgu:KS03_3661 or alq:C7Y71_000395 or mhad:B586_02920 | -
Prephenate Dehydrogenase | NAD + Prephenate => NADH + CO2 + p-hydroxyphenylpyruvate | cytosol | 1.3.1.12 | mchi:AN480_01435 | -
ANS | L-Glutamine + Chorismate => Pyruvate + L-Glutamate + H+ + Anthranilate | cytosol | 4.1.3.27 | sen:SACE_5354 or mit:OCO_30190 | -
ANPRT | Anthranilate + PRPP => N-5-phosphoribosyl-anthranilate + PPi + H+ | cytosol | 2.4.2.18 | daa:AKL17_1428 or mmm:W7S_10690 | -
Chorismate Pyruvate-Lyase (Amino-Accepting; Anthranilate-Forming) | NH3 + Chorismate => H2O + Pyruvate + H+ + Anthranilate | cytosol | 4.1.3.27 | sen:SACE_5354 or mit:OCO_30190 | -
1-(2-Carboxyphenylamino)-1-deoxy-D-ribulose-5-phosphate | 1-(2-carboxyphenylamino)-1-deoxyribulose 5-phosphate + H+ => Indoleglycerol phosphate + H2O + CO2 | cytosol | 4.1.1.48 | mpa:MAP_1305 | -
(1S,2R)-1-C-(Indol-3-Yl)Glycerol 3-Phosphate D-Glyceraldehyde-3-Phosphate-Lyase | Indoleglycerol phosphate <=> indol + Glyceraldehyde3-phosphate | cytosol | 4.1.2.8, 4.2.1.20 | mav:MAV_3173 or mshg:MSG_02271 | -
L-Serine hydro-lyase (adding indoleglycerol-phosphate) | L-Serine + indol => L-Tryptophan + H2O | cytosol | 4.2.1.122, 4.2.1.20 | mav:MAV_3173 or mshg:MSG_02271 | -
Shikimate 5-Dehydrogenase | NADP + Shikimate <=> NADPH + H+ + 3-Dehydroshikimate | cytosol | 1.1.1.25, 1.1.1.282 | mfj:MFLOJ_12480 | -
3-DEHYDROQUINATE-DEHYDRATASE-RXN | 5-Dehydroquinate <=> 3-Dehydroshikimate + H2O | cytosol | 4.2.1.10 | mmal:CKJ54_15165 | -
Dahpsyn-Rxn.N | H2O + Phosphoenolpyruvate + D-Erythrose4-phosphate => Phosphate + DAHP | cytosol | 2.5.1.54, 4.1.2.15 | myo:OEM_20740 or sacg:FDZ84_20980 | -
3-Dehydroquinate-Synthase-Rxn.D | DAHP => Phosphate + 5-Dehydroquinate | cytosol | 4.2.3.4 | mhad:B586_13720 | -

Genes: mmal:CKJ54_15165, mav:MAV_3417, mhad:B586_11530, mlp:MLM_1020, rhz:RHPLAN_60260, cun:Cul210932_2191, bgu:KS03_3661, alq:C7Y71_000395, mhad:B586_02920, sen:SACE_5354, mit:OCO_30190, syc:syc0868_c, mchi:AN480_01435, mtu:Rv2539c, mpa:MAP_1305, mfj:MFLOJ_12480, mpa:MAP_3334, mav:MAV_3173, mshg:MSG_02271, mhad:B586_13720, daa:AKL17_1428, mmm:W7S_10690, myo:OEM_20740, sacg:FDZ84_20980